Lipoprotein biosynthesis (diacylglyceryl transfer) in Acidihalobacter ferrooxydans

Class: Protein modification. Proteins placed by automatic annotation (unreviewed entries).

Member: phosphatidylglycerol--prolipoprotein diacylglyceryl transferase (EC 2.5.1.145). Genes: lgt (BW247_00870, A0A1P8UDA1), lgt (BW247_11845, A0A1P8UIQ3)
  L-cysteinyl-[prolipoprotein] + a 1,2-diacyl-sn-glycero-3-phospho-(1'-sn-glycerol) = an S-1,2-diacyl-sn-glyceryl-L-cysteinyl-[prolipoprotein] + sn-glycerol 1-phosphate + H(+) [RHEA:56712]
